Organism: Mycobacterium helveticum. Proteins placed by automatic annotation (unreviewed entries).

Member. Genes: FPZ47_03660 (A0A557XZK1)
  a CDP-1,2-diacyl-sn-glycerol + 1D-myo-inositol 3-phosphate = a 1,2-diacyl-sn-glycero-3-phospho-(1D-myo-inositol-3-phosphate) + CMP + H(+) [RHEA:60504]
  1,2-di-(9Z-octadecenoyl)-sn-glycero-3-cytidine-5'-diphosphate + 1D-myo-inositol 3-phosphate = 1,2-di-(9Z-octadecenoyl)-sn-glycero-3-phospho-(1D-myo-inositol-3-phosphate) + CMP + H(+) [RHEA:61216]

Pathway: phosphatidylinositol phosphate biosynthesis (phospholipid metabolism) in Mycobacterium helveticum.
